Organism: Zea mays Oh7B
Source: MaizeGDB_E2P2_Oh7B E2P2 pathway table (computationally predicted pathway/genome database)

Reaction steps:
1. a (2R,3S,4S)-leucoanthocyanidin + 2-oxoglutarate + dioxygen + H+ => an anthocyanidin with a 3-hydroxy group + succinate + CO2 + 2 H2O (EC 1.14.11.19)
   no enzyme is linked to this step in the database
2. UDP-α-D-glucose + an anthocyanidin with a 3-hydroxy group => an anthocyanidin-3-O-β-D-glucoside + UDP + H+ (EC 2.4.1.115)
   enzyme: anthocyanidin 3-O-glucosyltransferase, encoded by Zm00038ab110130, Zm00038ab199730, Zm00038ab329870, Zm00038ab340130, Zm00038ab390130

Genes (5): Zm00038ab110130, Zm00038ab199730, Zm00038ab329870, Zm00038ab340130, Zm00038ab390130

The pathway described above is: anthocyanin biosynthesis

Identifier: PWY-5125
Synonyms: cyanidin 3-O-glucoside biosynthesis
Pathway class: Anthocyanin Biosynthesis
Linked pathways: leucopelargonidin and leucocyanidin biosynthesis; (2R,3S,4S)-leucopelargonidin -> leucopelargonidin and leucocyanidin biosynthesis; (2R,3S,4S)-leucocyanidin -> leucopelargonidin and leucocyanidin biosynthesis
Evidence in the reference record: experimental
References: PMID 11130659, 14561507, 16084717, 15282635, 12828368, 11960739, 11820759, 14552794, 16106293, 11796114, 16494872, 10074715, 11316805, 12240335, 15647808, 15807784, 8819318, 11743081, 3970546, 16464150, 15882656, 12586894, 10938372, 14675436, 11117881, 12789508, 15860424

Summary (from the reference record of this pathway):
General background: Anthocyanins are water-soluble, secondary plant products that constitute a major subgroup (about 15 to 20%) of flavonoids. Almost all vascular plants possess basic anthocyanins such as pelargonidin-3-O-glucoside and cyaniding-3-O-glucoside (this pathway) responsible for the red to magenta coloration of flowers and fruits and delphinidin-3-O-glucoside (anthocyanin biosynthesis (delphinidin 3-O-glucoside)) introducing blue tones to the floral organs of plants [PMID 11130659]. Anthocyanins play important roles as pigments of flowers and fruits in numerous plants across the plant kingdom to attract insects for pollination and act as protectants against UV-B irradiation [PMID 14561507]. They also exhibit anti-oxidant activities and therefore may serve as potential anticancer [PMID 16084717] and anti-arteriosclerosis compounds in human health [PMID 15282635] [PMID 12828368] [PMID 11960739]. Anthocyanines constitute biological active metabolites that also modulate inter-species relationships being intimately connected with the co-existence of plants with, e.g. insects, mammals, and birds [PMID 11820759]. About the pathway: Enzymes: The crucial step in this pathway is the oxidation of leucoanthocyanidins to generate respective cyanidins. Despite of intensive research over the last years (e.g. [PMID 14552794] [PMID 16106293]) this enzymatic step is still not completely understood and requires further study. Anthocyanidin synthase (ANS), a 2-oxoglutarate iron-dependent oxygenase, catalyzes the penultimate step in the biosynthesis of the anthocyanin class of flavonoids [PMID 11796114]. Anthocyanidin synthase catalyzes the in vitro conversion of leucoanthocyanidins to dihydroflavonol and flavonol intermediates (cis- and trans-isoforms) and to a minor degree anthocyanidins. In addition, (+)-catechin was found to be accepted by the ANS forming a 4,4-dimer of the oxidized (+)-catechin [PMID 16494872]. The formation of colored anthocyanidins such as pelargonidin and cyanidin from colorless leucoanthocyanidins (leucopelargonidin, leucocyanidin) was detected by the ANS-catalyzed reaction in the presence of ferrous ion, 2-oxoglutarate and ascorbate, being followed by acidification with HCI [PMID 10074715]. It has been shown that recombinant ANSs from several model plant species, snapdragon, petunia, torenia, and maize, catalyze the formation of anthocyanidins in vitro through a 2-oxoglutarate-dependent oxidation of corresponding leucoanthocyanidins [PMID 11316805]. Assuming that the site of initial oxidation is the same for anthocyanidin and dihydroflavonol formation, evidence is presented for initial oxidation at the C-3 position of the flavonoid C-ring and for two bifurcating steps during catalysis by anthocyanidin synthase [PMID 12240335]. It is assumed that the anthocyanidin synthase proceeds via stereospecific hydroxylation at the C-3 atom of the leucocyanidins which furthermore spontaneously dehydrate and finally form stable isomers, i.e. anthocyanidin pseudobase (3-flaven-2,3-diol). The other enzyme of the pathway, UDPG: flavonoid 3-O-glucosyltransferase (3-UGT) is considered as a final enzyme necessary for producing the earliest stable anthocyanin molecules in plant cells. Glucosylation is one of the most prominent modifications of compounds involved in plant secondary metabolism and often represents final steps within a pathway [PMID 15647808]. Flavonoid 3-O-glucosyltransferases catalyzing red to magenta colored anthocyanins have been identified in many plant genera such as Arabidopsis [PMID 15807784] and Gentiana [PMID 8819318]. Regulation: The flavonoid biosynthetic pathway belongs to one of the most intensely studied areas of plant secondary metabolism [PMID 11743081] and provides probably the best-investigated regulatory system in plants [PMID 15860424]. It has long been suggested that enzymes involved in the phenylpropanoid and flavonoid pathweay form multienzyme complexes that channel substrates towards required metabolic routes and entail a complex regulation [PMID 3970546]. Anthocyanin and proanthocyanin biosynthesis is basically regulated by transcription factors with MYB or helix-loop-helix (HLH) domains and a WD40 protein. Those proteins are able to mutually interact in response to the demand of the plant resulting in the activation of corresponding structural pigmentation genes [PMID 16464150] [PMID 15882656] [PMID 12586894]. Little is known so far what regulates the regulators, but light and plant hormones have been established to be central to the expression of anthocyanin biosynthetic genes [PMID 16464150]. Transport: Anthocyanins are known to be accumulated in vacuoles where the acidic environment finally causes the alteration from colorless to colored pigments. A growing body of evidence specifies that flavonoid synthesis takes place in the cytoplasm indicating that a transport step is involved in the overall biosynthesis scheme [PMID 16464150]. Genes encoding glutathione S-transferases (GST's) linked to the sequestration of anthocyanins into the tonoplast have been found in Petunia (AN9) [PMID 10938372], carnation [PMID 12789508] and Arabidopsis (TT19) [PMID 14675436]. Besides transporters that bind to certain anthocyanins and carry them to the vacuole special intravacuolar bodies, i.e. anthocyanic vacuolar inclusions (AVIs) have been found to be involved in the transport and/or accumulation of anthocyanins. They appear to serve as anthocyanin traps concentrating the pigments (preferentially anthocyanidin 3,5-diglycosides) to a proteinaceous matrix [PMID 11117881].
